FoF1-type ATP synthase in Candidatus Filomicrobium marinum strain Y

Genome GCF_000981545.1 (Alphaproteobacteria); 8 of 12 orthologous groups present.

- AtpA, FoF1-type ATP synthase, alpha subunit (COG0056; EC 7.1.2.2): YBN1229_RS05155 (WP_046477242.1, 510 aa)
- AtpD, FoF1-type ATP synthase, beta subunit (COG0055; EC 7.1.2.2): YBN1229_RS05165 (WP_046477243.1, 478 aa)
- AtpG, FoF1-type ATP synthase, gamma subunit (COG0224; EC 7.1.2.2): YBN1229_RS05160 (WP_046479998.1, 295 aa)
- AtpH, FoF1-type ATP synthase, delta subunit (COG0712; EC 7.1.2.2): YBN1229_RS05150 (WP_076605285.1, 186 aa)
- AtpC, FoF1-type ATP synthase, epsilon subunit (COG0355; EC 7.1.2.2): YBN1229_RS05175 (WP_046477244.1, 131 aa)
- AtpB, FoF1-type ATP synthase, membrane subunit a (COG0356; EC 7.1.2.2): YBN1229_RS17625 (WP_046480794.1, 247 aa)
- AtpF, FoF1-type ATP synthase, membrane subunit b or b' (COG0711; EC 7.1.2.2): YBN1229_RS17610 (WP_046479478.1, 161 aa), YBN1229_RS17615 (WP_046479479.1, 180 aa)
- AtpZ, FoF1-type ATP synthase AtpZ/Atp1/AtpQ subunit, putative Ca2+/Mg2+ transporter (COG5336; EC 7.1.2.2): YBN1229_RS17630 (WP_046479481.1, 138 aa)
Not found in this genome: AtpE (COG0636), AtpI (COG3312), Atp1 (COG5756), AtpR (COG5757)
